Pathway: Vitamin digestion and absorption - Lottia gigantea (owl limpet)
KEGG pathway lgi04977
Organism: Lottia gigantea (owl limpet) (Eukaryotes > Animals > other Protostomes > Mollusks)
The steps and any description are KEGG's general ones. This genome's genes are matched to them by orthology.
Class: Organismal Systems > Digestive system

## Interactions and regulation (reference wiring, genes placed by orthology)
Key: -> activation, -| inhibition, => induced expression, =| repressed expression, --- binding, -+- dissociation, ..> indirect effect, -/- lost interaction, ... state change.
LOTGIDRAFT_71188 [CUBN] --- LOTGIDRAFT_159075 [AMN]
Cyanocobalamin/Methylcobalamin/Cobamide coenzyme --- LOTGIDRAFT_71188 [CUBN]

## Genes
LOTGIDRAFT_71188: hypothetical protein [K14616]
LOTGIDRAFT_159075: hypothetical protein [K18259]
LOTGIDRAFT_235253: hypothetical protein [K14617]
LOTGIDRAFT_215742: hypothetical protein [K05678; EC 7.6.2.8]
LOTGIDRAFT_105097: hypothetical protein [K05665; EC 7.6.2.3]
LOTGIDRAFT_107213: hypothetical protein [K05665; EC 7.6.2.3]
LOTGIDRAFT_229211: hypothetical protein [K05665; EC 7.6.2.3]
LOTGIDRAFT_114240: hypothetical protein [K14610]
LOTGIDRAFT_111131: hypothetical protein [K14620]
LOTGIDRAFT_172322: hypothetical protein [K14620]
LOTGIDRAFT_107431: hypothetical protein [K14386]
LOTGIDRAFT_107937: hypothetical protein [K14386]
LOTGIDRAFT_108194: hypothetical protein [K14386]
LOTGIDRAFT_156605: hypothetical protein [K14386]
LOTGIDRAFT_160120: hypothetical protein [K14386]
LOTGIDRAFT_185388: hypothetical protein [K14386]
LOTGIDRAFT_210041: hypothetical protein [K14386]
LOTGIDRAFT_235457: hypothetical protein [K14386]
LOTGIDRAFT_129713: hypothetical protein [K14613]
LOTGIDRAFT_169187: hypothetical protein [K14613]
LOTGIDRAFT_232543: hypothetical protein [K14613]
LOTGIDRAFT_235510: hypothetical protein [K14613]
LOTGIDRAFT_113919: hypothetical protein [K14073; EC 3.1.1.3]
LOTGIDRAFT_216931: hypothetical protein [K14073; EC 3.1.1.3]
LOTGIDRAFT_111188: hypothetical protein [K14621; EC 3.1.1.4, 3.1.1.5]
